Mannose degradation

Organism: Chenopodium quinoa
Source: Plant Reactome R-CQI-1119595; GO: mannose catabolic process (GO:0019309)

Inferred computationally, by protein orthology, from the curated rice pathway; names of forms and residue numbers follow that pathway's proteins.

Parent pathway: Carbohydrate metabolism

Steps in order:

Step 1: Mannokinase
Reaction: Man + ATP => Man6P + ADP
Location: cytosol
Catalysed by: AUR62000163, mannokinase activity (EC 2.7.1.7)
Where:
  Man = D-mannopyranose
  Man6P = D-mannopyranose 6-phosphate(2-)
Followed by: step 2
Leads on, in another pathway, to: Conversion of M6P to M1P (in GDP-mannose metabolism); Conversion of F6P to M6P (in GDP-mannose metabolism)

Step 2: mannose-6-phosphate->fructose-6-phosphate
Reaction: Man6P => Fru(6)P
Location: cytosol
Where:
  Fru(6)P = beta-D-fructofuranose 6-phosphate(2-)
Follows, from another pathway: Conversion of G6P to F6P (in Ascorbate biosynthesis)

Genes (1): AUR62000163